Pyruvate fermentation to lactate in Zea mays

Class: Fermentation. Proteins placed by automatic annotation (unreviewed entries).

Sub-pathway: (S)-lactate from pyruvate
Step 1 of 1: L-lactate dehydrogenase (EC 1.1.1.27). Genes: B4FEG4, B6T5Z1, B6T856, LOC100193279 (A0A804U7B0)
  (S)-lactate + NAD(+) = pyruvate + NADH + H(+) [RHEA:23444]

Not placed at a step:
Other members. Genes: LOC100282503 (A0A804PDQ5)
